Proteasomal Pup-dependent pathway in Corynebacterium tapiri

Class: Protein degradation. Proteins placed by automatic annotation (unreviewed entries).

Other members. Genes: FHE74_05860 (A0A5C4U535)
